# RNA processing > organelle machinery > RNA modification > C-to-U RNA editing > PPR-type RNA editing factor activities > RNA editing factor (AEF1)

Organism: Brassica rapa
Source: MapMan bin assignment (PLAZA 5.0)

Genes assigned to this bin (1):
- BraA05t21544Z

Identifier: 16.11.3.3.4.43
Parent bin: RNA processing > organelle machinery > RNA modification > C-to-U RNA editing > PPR-type RNA editing factor activities
